L-threonine biosynthesis in Desulfosporosinus fructosivorans

Class: Amino-acid biosynthesis. Proteins placed by automatic annotation (unreviewed entries).

Sub-pathway: L-threonine from L-aspartate
Step 1 of 5: aspartate kinase (EC 2.7.2.4). Genes: dapG (E4K67_25890, A0A4Z0QZX1)
  L-aspartate + ATP = 4-phospho-L-aspartate + ADP [RHEA:23776]
Step 2 of 5: aspartate-semialdehyde dehydrogenase (EC 1.2.1.11). Genes: asd (E4K67_25895, A0A4Z0QXP5)
  L-aspartate 4-semialdehyde + phosphate + NADP(+) = 4-phospho-L-aspartate + NADPH + H(+) [RHEA:24284]
Step 3 of 5: homoserine dehydrogenase (EC 1.1.1.3). Genes: E4K67_04755 (A0A4Z0R6V3)
  L-homoserine + NADP(+) = L-aspartate 4-semialdehyde + NADPH + H(+) [RHEA:15761]
Step 4 of 5: homoserine kinase (EC 2.7.1.39). Genes: thrB (E4K67_04760, A0A4Z0R9R3)
  L-homoserine + ATP = O-phospho-L-homoserine + ADP + H(+) [RHEA:13985]
Step 5 of 5: threonine synthase (EC 4.2.3.1). Genes: thrC (E4K67_12060, A0A4Z0R4K2)
  O-phospho-L-homoserine + H2O = L-threonine + phosphate [RHEA:10840]
